Organism: Hoyosella altamirensis. Proteins placed by automatic annotation (unreviewed entries).

Other members. Genes: pafA (FHU29_001713, A0A839RLV2)

Pathway: protein pupylation (protein modification) in Hoyosella altamirensis.
